Peptidoglycan biosynthesis in unclassified Christensenellaceae-Catabacteriaceae (metagenomic species pangenome msp_0781)
Subsystem of Gut microbiome atlas model msp_0781, a genome-scale metabolic model of unclassified Christensenellaceae-Catabacteriaceae (metagenomic species pangenome msp_0781). It holds 5 reactions.
The model file names no subsystems; reactions are grouped by the subsystem or pathway that their identifiers have in BiGG, VMH, KEGG or MetaCyc, so a group may be only a fragment of its pathway.

- ATP + NH3 + Undecaprenyl-diphospho-N-acetylmuramoyl-(N-acetylglucosamine)-L-alanyl-gamma-D-glutamyl-L-lysyl-D-alanyl-D-alanine -> ADP + Phosphate + H+ + Undecaprenyl-diphospho-N-acetylmuramoyl-(N-acetylglucosamine)-L-alanyl-D-isoglutaminyl-L-lysyl-D-alanyl-D-alanine in the cytosol. Undecaprenyl-diphospho-N-acetylmuramoyl-(N-acetylglucosamine)- (EC 6.3.1.2), no gene assigned.
- H2O + Bactoprenyl diphosphate -> Phosphate + H+ + Undecaprenylphosphate in the cytosol. Undecaprenyl-diphosphate phosphohydrolase (EC 3.6.1.27), no gene assigned.
- Undecaprenylphosphate + UDPMurAc(oyl-L-Ala-D-gamma-Glu-L-Lys-D-Ala-D-Ala) <-> UMP + MurAc(oyl-L-Ala-D-gamma-Glu-L-Lys-D-Ala-D-Ala)-diphospho- undecaprenol in the cytosol. UDPMurAc(oyl-L-Ala-D-gamma-Glu-L-Lys-D-Ala-D-Ala):undecaprenyl- (EC 2.7.8.13), no gene assigned.
- Undecaprenylphosphate + UDP-N-acetylmuramoyl-L-alanyl-D-glutamyl-6-carboxy-L-lysyl-D-alanyl- D-alanine <-> UMP + Undecaprenyl-diphospho-N-acetylmuramoyl-L-alanyl-D-glutamyl-meso-2-6-diaminopimeloyl-D-alanyl-D-alanine in the cytosol. UDPMurAc(oyl-L-Ala-D-gamma-Glu-L-Lys-D-Ala-D-Ala):undecaprenyl- (EC 2.7.8.13), no gene assigned.
- UDP-N-acetylglucosamine + Undecaprenyl-diphospho-N-acetylmuramoyl-L-alanyl-D-glutamyl-meso-2-6-diaminopimeloyl-D-alanyl-D-alanine <-> UDP + Undecaprenyl-diphospho-N-acetylmuramoyl--N-acetylglucosamine-L-ala-D-glu-meso-2-6-diaminopimeloyl-D-ala-D-ala in the cytosol. UDP-N-acetylglucosamine-N-acetylmuramyl-(pentapeptide)pyrophosphoryl-undecaprenol N-acetylglucosamine transferase (EC 2.4.1.227), no gene assigned.